A KEGG organism pathway
Organism: Weeksella virosa (Prokaryotes > Bacteria > Bacteroidota > Weeksella)
Derived from the reference map by orthology, which does not show that the pathway is active here.

[Reaction sequence 1]
(1) Acetyl-CoA + Oxaloacetate <=> Citrate. Citrate + CoA <=> Acetyl-CoA + H2O + Oxaloacetate (R00351, EC 2.3.3.1). Catalysed by citrate synthase: Weevi_1514.
(2) Citrate <=> Isocitrate. Citrate <=> cis-Aconitate + H2O (R01325, EC 4.2.1.3). Catalysed by aconitate hydratase: Weevi_0380, Weevi_1255. Then: Isocitrate <=> cis-Aconitate + H2O (R01900, EC 4.2.1.3). Catalysed by aconitate hydratase: Weevi_0380, Weevi_1255. Alternatively: Citrate <=> Isocitrate (R01324, EC 4.2.1.3). Catalysed by aconitate hydratase: Weevi_0380, Weevi_1255.
(3) Isocitrate => 2-Oxoglutarate. Isocitrate + NADP+ <=> Oxalosuccinate + NADPH + H+ (R01899, EC 1.1.1.42). Catalysed by isocitrate dehydrogenase: Weevi_1186. Then: Oxalosuccinate <=> 2-Oxoglutarate + CO2 (R00268, EC 1.1.1.42). Catalysed by isocitrate dehydrogenase: Weevi_1186. Alternatively: Isocitrate + NADP+ <=> 2-Oxoglutarate + CO2 + NADPH + H+ (R00267, EC 1.1.1.42). Catalysed by isocitrate dehydrogenase: Weevi_1186.
(4) 2-Oxoglutarate + Enzyme N6-(lipoyl)lysine => [Dihydrolipoyllysine-residue succinyltransferase] S-succinyldihydrolipoyllysine. 2-Oxoglutarate + Thiamin diphosphate <=> 3-Carboxy-1-hydroxypropyl-ThPP + CO2 (R00621, EC 1.2.4.2). Catalysed by 2-oxoglutarate dehydrogenase E1 component: Weevi_0481. Then: 3-Carboxy-1-hydroxypropyl-ThPP + Enzyme N6-(lipoyl)lysine <=> [Dihydrolipoyllysine-residue succinyltransferase] S-succinyldihydrolipoyllysine + Thiamin diphosphate (R03316, EC 1.2.4.2). Catalysed by 2-oxoglutarate dehydrogenase E1 component: Weevi_0481. Alternatively: 2-Oxoglutarate + Enzyme N6-(lipoyl)lysine <=> [Dihydrolipoyllysine-residue succinyltransferase] S-succinyldihydrolipoyllysine + CO2 (R01700, EC 1.2.4.2). Catalysed by 2-oxoglutarate dehydrogenase E1 component: Weevi_0481.
(5) [Dihydrolipoyllysine-residue succinyltransferase] S-succinyldihydrolipoyllysine <=> Succinyl-CoA + Enzyme N6-(dihydrolipoyl)lysine. Succinyl-CoA + Enzyme N6-(dihydrolipoyl)lysine <=> CoA + [Dihydrolipoyllysine-residue succinyltransferase] S-succinyldihydrolipoyllysine (R02570, EC 2.3.1.61). Catalysed by 2-oxoglutarate dehydrogenase E2 component (dihydrolipoamide succinyltransferase): Weevi_0480, Weevi_0717.
(6) Enzyme N6-(dihydrolipoyl)lysine <=> Enzyme N6-(lipoyl)lysine. Enzyme N6-(dihydrolipoyl)lysine + NAD+ <=> Enzyme N6-(lipoyl)lysine + NADH + H+ (R07618, EC 1.8.1.4). Catalysed by dihydrolipoyl dehydrogenase: Weevi_1637, Weevi_1659.
(7) Succinyl-CoA <=> Succinate. ATP + Succinate + CoA <=> ADP + Orthophosphate + Succinyl-CoA (R00405, EC 6.2.1.5). Catalysed by succinyl-CoA synthetase alpha subunit: Weevi_0496; succinyl-CoA synthetase beta subunit: Weevi_0675. Alternatively: Succinyl-CoA + Acetate <=> Acetyl-CoA + Succinate (R10343, EC 2.8.3.18). Catalysed by succinyl-CoA:acetate CoA-transferase: Weevi_0491.
(8) Succinate <=> Fumarate. Quinone + Succinate <=> Hydroquinone + Fumarate (R02164, EC 1.3.5.1). Catalysed by succinate dehydrogenase flavoprotein subunit: Weevi_0470; succinate dehydrogenase iron-sulfur subunit: Weevi_0469; succinate dehydrogenase cytochrome b subunit: Weevi_0471.
(9) Fumarate <=> (S)-Malate. (S)-Malate <=> Fumarate + H2O (R01082, EC 4.2.1.2). Catalysed by fumarate hydratase, class II: Weevi_1868.
(10) (S)-Malate => Oxaloacetate. (S)-Malate + Quinone <=> Oxaloacetate + Hydroquinone (R00361, EC 1.1.5.4). Catalysed by malate dehydrogenase (quinone): Weevi_0563.

[Reaction sequence 2]
(1) Pyruvate + Thiamin diphosphate => 2-(alpha-Hydroxyethyl)thiamine diphosphate. Pyruvate + Thiamin diphosphate <=> 2-(alpha-Hydroxyethyl)thiamine diphosphate + CO2 (R00014, EC 1.2.4.1). Catalysed by pyruvate dehydrogenase E1 component subunit alpha: Weevi_1492; pyruvate dehydrogenase E1 component subunit beta: Weevi_0968.
(2) 2-(alpha-Hydroxyethyl)thiamine diphosphate + Enzyme N6-(lipoyl)lysine <=> [Dihydrolipoyllysine-residue acetyltransferase] S-acetyldihydrolipoyllysine + Thiamin diphosphate (R03270, EC 1.2.4.1). Catalysed by pyruvate dehydrogenase E1 component subunit alpha: Weevi_1492; pyruvate dehydrogenase E1 component subunit beta: Weevi_0968.
(3) [Dihydrolipoyllysine-residue acetyltransferase] S-acetyldihydrolipoyllysine <=> Acetyl-CoA + Enzyme N6-(dihydrolipoyl)lysine. Acetyl-CoA + Enzyme N6-(dihydrolipoyl)lysine <=> CoA + [Dihydrolipoyllysine-residue acetyltransferase] S-acetyldihydrolipoyllysine (R02569, EC 2.3.1.12). Catalysed by pyruvate dehydrogenase E2 component (dihydrolipoyllysine-residue acetyltransferase): Weevi_1493.
- Alternative to steps 1-3: Pyruvate => Acetyl-CoA. Pyruvate + CoA + NAD+ <=> Acetyl-CoA + CO2 + NADH + H+ (R00209, EC 1.2.1.104). Catalysed by pyruvate dehydrogenase E1 component subunit alpha: Weevi_1492; pyruvate dehydrogenase E1 component subunit beta: Weevi_0968; dihydrolipoyl dehydrogenase: Weevi_1637, Weevi_1659; pyruvate dehydrogenase E2 component (dihydrolipoyllysine-residue acetyltransferase): Weevi_1493.
(4) Enzyme N6-(dihydrolipoyl)lysine <=> Enzyme N6-(lipoyl)lysine. Reaction R07618 (Weevi_1637, Weevi_1659), as in step 6 of reaction sequence 1.

[Further reactions]
- Oxaloacetate => Phosphoenolpyruvate. ATP + Oxaloacetate <=> ADP + Phosphoenolpyruvate + CO2 (R00341, EC 4.1.1.49). Catalysed by phosphoenolpyruvate carboxykinase (ATP): Weevi_1073.

Name of this pathway: Citrate cycle (TCA cycle) - Weeksella virosa
KEGG pathway wvi00020
Class: Metabolism > Carbohydrate metabolism

[Modules complete in this genome]
- Citrate cycle, first carbon oxidation, oxaloacetate => 2-oxoglutarate (M00010)
- Citrate cycle, second carbon oxidation, 2-oxoglutarate => oxaloacetate (M00011)
- Gluconeogenesis, oxaloacetate => fructose-6P (M00003)
- Citrate cycle (TCA cycle, Krebs cycle) (M00009)
- Pyruvate oxidation, pyruvate => acetyl-CoA (M00307)
